Acetyl-CoA biosynthesis in Psychrobacter sanguinis

Class: Metabolic intermediate biosynthesis. Proteins placed by automatic annotation (unreviewed entries).

Sub-pathway: acetyl-CoA from acetate
Step 1 of 2: acetate kinase (EC 2.7.2.1). Genes: ackA (GB996_01580, A0A844LY38)
  acetate + ATP = acetyl phosphate + ADP [RHEA:11352]
Step 2 of 2: phosphate acetyltransferase (EC 2.3.1.8). Genes: GB996_01585 (A0A844LY54)
  acetyl-CoA + phosphate = acetyl phosphate + CoA [RHEA:19521]
